KBase model GCF_000020565.1: Methane metabolism
Organism: Candidatus Amoebophilus asiaticus 5a2
3 reactions and 2 genes.
The model file names no subsystems; reactions are grouped by the subsystem or pathway that their identifiers have in BiGG, VMH, KEGG or MetaCyc, so a group may be only a fragment of its pathway.

- H2O + D-fructose-1,6-bisphosphate <=> Phosphate + D-fructose-6-phosphate in the cytosol. D-Fructose-1,6-bisphosphate 1-phosphohydrolase (EC 3.1.3.11), encoded by AASI_RS01875. KEGG R00762.
- D-fructose-6-phosphate => D-arabino-6-Phospho-hex-3-ulose in the cytosol. D-arabino-hex-3-ulose-6-phosphate isomerase (EC 5.3.1.27), no gene assigned. KEGG R05339.
- D-fructose-1,6-bisphosphate <=> Glycerone-phosphate + Glyceraldehyde3-phosphate in the cytosol. D-fructose-1,6-bisphosphate D-glyceraldehyde-3-phosphate-lyase (glycerone-phosphate-forming) (EC 4.1.2.13), encoded by AASI_RS07335. KEGG R01068.